Organism: Beta vulgaris subsp. vulgaris
Source: MapMan bin assignment (MapMan store resource 534)

Genes assigned to this bin (1):
- bv4_091860_aufk

MapMan bin: Vesicle trafficking > retrograde trafficking > protein cargo receptor activities > cargo receptor (PDI-C)
Identifier: 22.2.2.3
Parent bin: Vesicle trafficking > retrograde trafficking > protein cargo receptor activities
